Organism: Marchantia polymorpha
Source: MapMan bin assignment (PLAZA 5.0)

Genes assigned to this bin (1):
- Mapoly0064s0092

MapMan bin: Protein homeostasis > ubiquitin-proteasome system > ubiquitin-fold protein conjugation > ubiquitin conjugation (ubiquitylation) > ubiquitin receptor regulatory protein (DA1)
Identifier: 19.2.2.1.6
Parent bin: Protein homeostasis > ubiquitin-proteasome system > ubiquitin-fold protein conjugation > ubiquitin conjugation (ubiquitylation)
